Cell cycle organisation > mitosis and meiosis > meiotic recombination
Aquilegia oxysepala, MapMan bin assignment (PLAZA 5.0)

Identifier: 13.3.5
Parent bin: Cell cycle organisation > mitosis and meiosis
Child terms with annotated genes: Cell cycle organisation > mitosis and meiosis > meiotic recombination > meiotic initiation (6); Cell cycle organisation > mitosis and meiosis > meiotic recombination > meiotic double strand break initiation (9); Cell cycle organisation > mitosis and meiosis > meiotic recombination > meiotic double strand break processing (6); Cell cycle organisation > mitosis and meiosis > meiotic recombination > DNA strand exchange (16); Cell cycle organisation > mitosis and meiosis > meiotic recombination > meiotic crossover (29); Cell cycle organisation > mitosis and meiosis > meiotic recombination > meiotic exit (3)

Cell cycle organisation > mitosis and meiosis > meiotic recombination > meiotic initiation (6):
Aqoxy2G02439, Aqoxy2G00632, Aqoxy5G02771, Aqoxy7G01914, Aqoxy7G01390, Aqoxy7G00809

Cell cycle organisation > mitosis and meiosis > meiotic recombination > meiotic double strand break initiation (9):
Aqoxy2G00798, Aqoxy2G04074, Aqoxy3G02914, Aqoxy7G03364, Aqoxy7G02781, Aqoxy3G04297, Aqoxy7G00304, Aqoxy1G04244, Aqoxy4G03152

Cell cycle organisation > mitosis and meiosis > meiotic recombination > meiotic double strand break processing (6):
Aqoxy1G03881, Aqoxy3G04298, Aqoxy2G03932, Aqoxy2G00116, Aqoxy430s001, Aqoxy5G03808

Cell cycle organisation > mitosis and meiosis > meiotic recombination > DNA strand exchange (16):
Aqoxy2G00494, Aqoxy2G00779, Aqoxy2G00910, Aqoxy2G03469, Aqoxy3G00330, Aqoxy3G02012, Aqoxy3G02013, Aqoxy3G03684, Aqoxy4G02764, Aqoxy7G00663, Aqoxy7G01349, Aqoxy7G01707, Aqoxy7G02240, Aqoxy7G03019, Aqoxy7G04110, Aqoxy7G04112

Cell cycle organisation > mitosis and meiosis > meiotic recombination > meiotic crossover (29):
Aqoxy1G00293, Aqoxy1G01014, Aqoxy1G01902, Aqoxy1G03129, Aqoxy2G03310, Aqoxy2G03837, Aqoxy2G04008, Aqoxy2G04177, Aqoxy3G00362, Aqoxy3G00547_Aqoxy3G00548, Aqoxy3G01543, Aqoxy3G01618, Aqoxy3G02854, Aqoxy4G02416, Aqoxy4G02517, Aqoxy4G03086, Aqoxy5G02041, Aqoxy5G02289, Aqoxy5G02652, Aqoxy5G03406, Aqoxy5G03651, Aqoxy5G03742, Aqoxy6G00145, Aqoxy6G00790, Aqoxy6G01621,
Aqoxy7G00371, Aqoxy7G00462, Aqoxy7G00819, Aqoxy7G01951

Cell cycle organisation > mitosis and meiosis > meiotic recombination > meiotic exit (3):
Aqoxy4G00028, Aqoxy4G00164, Aqoxy6G02194
